Organism: Acinetobacter populi. Proteins placed by automatic annotation (unreviewed entries).

Sub-pathway: protein N(6)-(lipoyl)lysine from octanoyl-[acyl-carrier-protein]
Step 1 of 2: lipoyl(octanoyl) transferase (EC 2.3.1.181). Genes: lipB (CAP51_16220, A0A1Z9YU64)
  octanoyl-[ACP] + L-lysyl-[protein] = N(6)-octanoyl-L-lysyl-[protein] + holo-[ACP] + H(+) [RHEA:17665]
Step 2 of 2: lipoyl synthase (EC 2.8.1.8). Genes: lipA (CAP51_07015, A0A1Z9YZ90), lipA (CAP51_07600, A0A1Z9YZF6)
  [[Fe-S] cluster scaffold protein carrying a second [4Fe-4S](2+) cluster] + N(6)-octanoyl-L-lysyl-[protein] + 2 oxidized [2Fe-2S]-[ferredoxin] + 2 S-adenosyl-L-methionine + 4 H(+) = [[Fe-S] cluster scaffold protein] + N(6)-[(R)-dihydrolipoyl]-L-lysyl-[protein] + 4 Fe(3+) + 2 hydrogen sulfide + 2 5'-deoxyadenosine + 2 L-methionine + 2 reduced [2Fe-2S]-[ferredoxin] [RHEA:16585]

Pathway: protein lipoylation via endogenous pathway (protein modification) in Acinetobacter populi.
